# Protein biosynthesis > ribosome biogenesis > rRNA biosynthesis > rRNA processing factor (RRP1)

Organism: Dioscorea dumetorum
Source: MapMan bin assignment (PLAZA 5.0)

Genes assigned to this bin (1):
- DDU500G0287

Identifier: 17.1.1.5
Parent bin: Protein biosynthesis > ribosome biogenesis > rRNA biosynthesis
